Organism: Bifidobacterium vansinderenii. Proteins placed by automatic annotation (unreviewed entries).

Other members. Genes: Tam10B_2460 (A0A229VUN3), Tam10B_2278 (A0A229VVA3)

Pathway: phospholipid metabolism (lipid metabolism) in Bifidobacterium vansinderenii.
